A KEGG organism pathway
Organism: Setaria viridis (green foxtail) (Eukaryotes > Plants > Monocots > Grass family)
Projected from a reference pathway through KEGG orthologs, so not all of it need apply to this organism.
Only part of this genome's gene assignments is listed here.

Reaction sequence 1
1. myo-Inositol => D-Glucuronate. myo-Inositol + Oxygen <=> D-Glucuronate + H2O (R01184, EC 1.13.99.1). Catalysed by inositol oxygenase: 117854081.
2. D-Glucuronate <=> D-Glucuronate 1-phosphate. ATP + D-Glucuronate <=> ADP + D-Glucuronate 1-phosphate (R01476, EC 2.7.1.43). Catalysed by glucuronokinase: 117864049.
3. D-Glucuronate 1-phosphate => UDP-glucuronate. UTP + D-Glucuronate 1-phosphate <=> Diphosphate + UDP-glucuronate (R01381, EC 2.7.7.64). Catalysed by UDP-sugar pyrophosphorylase: 117854042, 117863004.

Further reactions
* D-Glucuronate <=> L-Gulonate. L-Gulonate + NADP+ <=> D-Glucuronate + NADPH + H+ (R01481, EC 1.1.1.2). Catalysed by alcohol dehydrogenase (NADP+): 117846893, 117849446, 117849448, 117849449, 117855648, 117856060, 117856062.
* GDP-L-galactose => beta-L-Galactose 1-phosphate. GDP-L-galactose + D-Mannose 1-phosphate <=> beta-L-Galactose 1-phosphate + GDP-mannose (R07678, EC 2.7.7.69). Catalysed by GDP-L-galactose phosphorylase: 117847953, 117857608, 117864250.
* beta-L-Galactose 1-phosphate => L-Galactose. beta-L-Galactose 1-phosphate + H2O <=> L-Galactose + Orthophosphate (R07674, EC 3.1.3.93). Catalysed by inositol-phosphate phosphatase / L-galactose 1-phosphate phosphatase: 117836191; inositol-phosphate phosphatase / L-galactose 1-phosphate phosphatase / histidinol-phosphatase: 117854542.
* L-Galactose => L-Galactono-1,4-lactone. L-Galactose + NAD+ <=> L-Galactono-1,4-lactone + NADH + H+ (R07675, EC 1.1.1.316). Catalysed by L-galactose dehydrogenase: 117849804.
* D-Glucuronolactone <=> D-Glucarate. D-Glucuronolactone + NAD+ + 2 H2O <=> D-Glucarate + NADH + H+ (R02957, EC 1.2.1.3). Catalysed by aldehyde dehydrogenase (NAD+): 117833433, 117836625, 117852750, 117863077, 117864406, 117865001; aldehyde dehydrogenase family 7 member A1: 117843352.
* 2,5-Dioxopentanoate <=> 2-Oxoglutarate. 2,5-Dioxopentanoate + NADP+ + H2O <=> 2-Oxoglutarate + NADPH + H+ (R00264, EC 1.2.1.3). Catalysed by aldehyde dehydrogenase (NAD+): 117833433, 117836625, 117852750, 117863077, 117864406, 117865001.
* Ascorbate => Dehydroascorbate. Oxygen + 2 Ascorbate <=> 2 Dehydroascorbate + 2 H2O (R00068, EC 1.10.3.3). Catalysed by L-ascorbate oxidase: 117850578.
* Dehydroascorbate <=> Ascorbate. Dehydroascorbate + 2 Glutathione <=> Glutathione disulfide + Ascorbate (R01108, EC 1.8.5.1). Catalysed by glutathione dehydrogenase/transferase: 117850548, 117853206.
* Ascorbate => Monodehydroascorbate. 2 Ascorbate + Hydrogen peroxide <=> 2 Monodehydroascorbate + 2 H2O (R09540, EC 1.11.1.11). Catalysed by L-ascorbate peroxidase: 117837486, 117842945, 117859935, 117860239, 117863384, 117865913, 117865975.

Name of this pathway: Ascorbate and aldarate metabolism - Setaria viridis (green foxtail)
KEGG pathway svs00053
Class: Metabolism > Carbohydrate metabolism

Modules complete in this genome
* UDP-GlcA biosynthesis, myo-inositol => GlcA => UDP-GlcA (M00994)
